Amino sugar and nucleotide sugar metabolism - Lactobacillus helsingborgensis
KEGG pathway lhs00520
Organism: Lactobacillus helsingborgensis (Prokaryotes > Bacteria > Bacilli > Lactobacillus)
Derived from the reference map by orthology, which does not show that the pathway is active here.
Class: Metabolism > Glycan biosynthesis and metabolism

UDP-MurNAc biosynthesis, Fru-6P => UDP-MurNAc (module M00995, complete in this genome):
1) D-Fructose 6-phosphate => D-Glucosamine 6-phosphate. L-Glutamine + D-Fructose 6-phosphate <=> L-Glutamate + D-Glucosamine 6-phosphate (R00768, EC 2.6.1.16). Catalysed by glutamine---fructose-6-phosphate transaminase (isomerizing): glmS (DLD54_03365).
2) D-Glucosamine 6-phosphate <=> alpha-D-Glucosamine 1-phosphate. alpha-D-Glucosamine 1-phosphate <=> D-Glucosamine 6-phosphate (R02060, EC 5.4.2.10). Catalysed by phosphoglucosamine mutase: DLD54_03360.
3) alpha-D-Glucosamine 1-phosphate => N-Acetyl-alpha-D-glucosamine 1-phosphate. Acetyl-CoA + alpha-D-Glucosamine 1-phosphate <=> CoA + N-Acetyl-alpha-D-glucosamine 1-phosphate (R05332, EC 2.3.1.157). Catalysed by bifunctional UDP-N-acetylglucosamine pyrophosphorylase / glucosamine-1-phosphate N-acetyltransferase: DLD54_07155.
4) N-Acetyl-alpha-D-glucosamine 1-phosphate => UDP-N-acetyl-alpha-D-glucosamine. UTP + N-Acetyl-alpha-D-glucosamine 1-phosphate <=> Diphosphate + UDP-N-acetyl-alpha-D-glucosamine (R00416, EC 2.7.7.23). Catalysed by bifunctional UDP-N-acetylglucosamine pyrophosphorylase / glucosamine-1-phosphate N-acetyltransferase: DLD54_07155.
5) UDP-N-acetyl-alpha-D-glucosamine => UDP-N-acetyl-3-(1-carboxyvinyl)-D-glucosamine. Phosphoenolpyruvate + UDP-N-acetyl-alpha-D-glucosamine <=> UDP-N-acetyl-3-(1-carboxyvinyl)-D-glucosamine + Orthophosphate (R00660, EC 2.5.1.7). Catalysed by UDP-N-acetylglucosamine 1-carboxyvinyltransferase: DLD54_07055.
6) UDP-N-acetyl-3-(1-carboxyvinyl)-D-glucosamine => UDP-N-acetylmuramate. UDP-N-acetylmuramate + NAD+ <=> UDP-N-acetyl-3-(1-carboxyvinyl)-D-glucosamine + NADH + H+ (R03191, EC 1.3.1.98). Catalysed by UDP-N-acetylmuramate dehydrogenase: murB (DLD54_03345). Alternatively: UDP-N-acetylmuramate + NADP+ <=> UDP-N-acetyl-3-(1-carboxyvinyl)-D-glucosamine + NADPH + H+ (R03192, EC 1.3.1.98). Catalysed by UDP-N-acetylmuramate dehydrogenase: murB.

UDP-Glc biosynthesis, Glc => UDP-Glc (module M00549, complete in this genome):
1) alpha-D-Glucose => alpha-D-Glucose 6-phosphate. ATP + alpha-D-Glucose <=> ADP + alpha-D-Glucose 6-phosphate (R01786, EC 2.7.1.2). Catalysed by glucokinase: DLD54_00150.
2) alpha-D-Glucose 6-phosphate <=> D-Glucose 1-phosphate. D-Glucose 1-phosphate <=> alpha-D-Glucose 6-phosphate (R00959, EC 5.4.2.2). Catalysed by phosphoglucomutase: DLD54_03165.
3) D-Glucose 1-phosphate <=> UDP-glucose. UTP + D-Glucose 1-phosphate <=> Diphosphate + UDP-glucose (R00289, EC 2.7.7.9). Catalysed by UTP--glucose-1-phosphate uridylyltransferase: galU (DLD54_02900).

UDP-Gal biosynthesis, Gal => UDP-Gal (module M00554, complete in this genome):
1) alpha-D-Galactose => alpha-D-Galactose 1-phosphate. ATP + alpha-D-Galactose <=> ADP + alpha-D-Galactose 1-phosphate (R01092, EC 2.7.1.6). Catalysed by galactokinase: DLD54_06480.
2) alpha-D-Galactose 1-phosphate <=> UDP-alpha-D-galactose. UDP-glucose + alpha-D-Galactose 1-phosphate <=> D-Glucose 1-phosphate + UDP-alpha-D-galactose (R00955, EC 2.7.7.12). Catalysed by UDPglucose--hexose-1-phosphate uridylyltransferase: galT (DLD54_06475).

Further reactions:
D-Fructose 6-phosphate <=> D-Mannose 6-phosphate. D-Mannose 6-phosphate <=> D-Fructose 6-phosphate (R00772, EC 5.3.1.8). Catalysed by mannose-6-phosphate isomerase: manA (DLD54_03545).
UDP-glucose <=> UDP-alpha-D-galactose (R00291, EC 5.1.3.2). Catalysed by UDP-glucose 4-epimerase: galE (DLD54_01900).
D-Glucosamine 6-phosphate => D-Fructose 6-phosphate. D-Glucosamine 6-phosphate + H2O <=> D-Fructose 6-phosphate + Ammonia (R00765, EC 3.5.99.6). Catalysed by glucosamine-6-phosphate deaminase: DLD54_08635.
UDP-N-acetyl-alpha-D-glucosamine <=> UDP-N-acetyl-D-mannosamine (R00420, EC 5.1.3.14). Catalysed by UDP-N-acetylglucosamine 2-epimerase (non-hydrolysing): DLD54_02875.
N-Acetyl-D-glucosamine 6-phosphate => D-Glucosamine 6-phosphate. N-Acetyl-D-glucosamine 6-phosphate + H2O <=> D-Glucosamine 6-phosphate + Acetate (R02059, EC 3.5.1.25). Catalysed by N-acetylglucosamine-6-phosphate deacetylase: nagA (DLD54_07970).
N-Acetyl-D-glucosamine => N-Acetyl-D-glucosamine 6-phosphate. Protein N(pi)-phospho-L-histidine + N-Acetyl-D-glucosamine <=> Protein histidine + N-Acetyl-D-glucosamine 6-phosphate (R05199, EC 2.7.1.193). Catalysed by sugar PTS system EIIA component: DLD54_00360.
N-Acetylmuramic acid 6-phosphate <=> N-Acetyl-D-glucosamine 6-phosphate. (R)-Lactate + N-Acetyl-D-glucosamine 6-phosphate <=> N-Acetylmuramic acid 6-phosphate + H2O (R08555, EC 4.2.1.126). Catalysed by N-acetylmuramic acid 6-phosphate etherase: murQ (DLD54_07110).
N-Acetylmuramate => N-Acetylmuramic acid 6-phosphate. N-Acetylmuramate + Protein N(pi)-phospho-L-histidine <=> N-Acetylmuramic acid 6-phosphate + Protein histidine (R08559, EC 2.7.1.192). Catalysed by sugar PTS system EIIA component: DLD54_00360.
alpha-D-Glucose 6-phosphate <=> beta-D-Fructose 6-phosphate (R02740, EC 5.3.1.9). Catalysed by glucose-6-phosphate isomerase: DLD54_03580.
alpha-D-Glucose 6-phosphate <=> D-Fructose 6-phosphate (R13199, EC 5.3.1.9). Catalysed by glucose-6-phosphate isomerase: DLD54_03580.
Arabinan => L-Arabinose. Arabinan + H2O <=> Arabinan + L-Arabinose (R01762, EC 3.2.1.55). Catalysed by alpha-L-arabinofuranosidase: DLD54_00175.
D-Mannose => D-Mannose 6-phosphate. Protein N(pi)-phospho-L-histidine + D-Mannose <=> Protein histidine + D-Mannose 6-phosphate (R02630, EC 2.7.1.191). Catalysed by mannose PTS system EIIA component: DLD54_00305, DLD54_00350, DLD54_01260, DLD54_01650, DLD54_02855, DLD54_08115; mannose PTS system EIIAB component: DLD54_01870; mannose PTS system EIIC component: DLD54_00315, DLD54_01270, DLD54_01875, DLD54_02845; mannose PTS system EIID component: DLD54_00335, DLD54_01275, DLD54_01665, DLD54_01880, DLD54_02850.
D-Fructose => D-Fructose 6-phosphate. ATP + D-Fructose <=> ADP + D-Fructose 6-phosphate (R00760, EC 2.7.1.4). Catalysed by fructokinase: DLD54_07045.
D-Glucose => alpha-D-Glucose 6-phosphate. Protein N(pi)-phospho-L-histidine + D-Glucose <=> Protein histidine + alpha-D-Glucose 6-phosphate (R02738, EC 2.7.1.199). Catalysed by sugar PTS system EIIA component: DLD54_00360.
N-Acetyl-D-galactosamine => N-Acetyl-D-galactosamine 6-phosphate. N-Acetyl-D-galactosamine + Protein N(pi)-phospho-L-histidine <=> N-Acetyl-D-galactosamine 6-phosphate + Protein histidine (R08366, EC 2.7.1.-). Catalysed by N-acetylgalactosamine PTS system EIIA component: DLD54_01315.
D-Galactosamine => D-Galactosamine 6-phosphate. D-Galactosamine + Protein N(pi)-phospho-L-histidine <=> D-Galactosamine 6-phosphate + Protein histidine (R08367, EC 2.7.1.-). Catalysed by N-acetylgalactosamine PTS system EIIA component: DLD54_01315.

Modules complete in this genome:
UDP-Glc biosynthesis, Glc => UDP-Glc (M00549)
UDP-Gal biosynthesis, Gal => UDP-Gal (M00554)
UDP-GlcNAc biosynthesis, prokaryotes, Fru-6P => UDP-GlcNAc (M00909)
UDP-MurNAc biosynthesis, Fru-6P => UDP-MurNAc (M00995)
